3',5'-cyclic AMP degradation in Betta splendens

Class: Purine metabolism. Proteins placed by automatic annotation (unreviewed entries).

Sub-pathway: AMP from 3',5'-cyclic AMP
Step 1 of 1: 3',5'-cyclic-AMP phosphodiesterase (EC 3.1.4.53). Genes: LOC114844431 (A0A6P7KYU6), pde4ca (A0A6P7L214), pde4ba (A0A6P7M5X9), pde4cb (A0A6P7MFG9), pde4a (A0A6P7N3W3), pde4d (A0A6P7NFW5), LOC114853949 (A0A8M1HCV8)
  3',5'-cyclic AMP + H2O = AMP + H(+) [RHEA:25277]

Not placed at a step:
Other members. Genes: pde8a (A0A6P7LZE2), pde8b (A0A6P7NXG5)
